Pantothenate and CoA biosynthesis - Lactobacillus apis
KEGG pathway lapi00770
Organism: Lactobacillus apis (Prokaryotes > Bacteria > Bacilli > Lactobacillus)
Projected from a reference pathway through KEGG orthologs, so not all of it need apply to this organism.
Only part of this genome's gene assignments is listed here.
Class: Metabolism > Metabolism of cofactors and vitamins

Coenzyme A biosynthesis, pantothenate => CoA (module M00120, partly present)
1. Pantothenate => D-4'-Phosphopantothenate. ATP + Pantothenate <=> ADP + D-4'-Phosphopantothenate (R03018, EC 2.7.1.33). Catalysed by type I pantothenate kinase: DKL56_00820.
2. D-4'-Phosphopantothenate => (R)-4'-Phosphopantothenoyl-L-cysteine. Reaction R04230 or R04231.
3. (R)-4'-Phosphopantothenoyl-L-cysteine => Pantetheine 4'-phosphate. Reaction R03269.
4. Pantetheine 4'-phosphate <=> Dephospho-CoA. ATP + Pantetheine 4'-phosphate <=> Diphosphate + Dephospho-CoA (R03035, EC 2.7.7.3). Catalysed by pantetheine-phosphate adenylyltransferase: DKL56_03535.
5. Dephospho-CoA => CoA. ATP + Dephospho-CoA <=> ADP + CoA (R00130, EC 2.7.1.24). Catalysed by dephospho-CoA kinase: DKL56_05135.

Further reactions
- L-Valine <=> 3-Methyl-2-oxobutanoic acid. L-Valine + 2-Oxoglutarate <=> 3-Methyl-2-oxobutanoic acid + L-Glutamate (R01214, EC 2.6.1.42). Catalysed by branched-chain amino acid aminotransferase: DKL56_07645.
- CoA + Apo-[acyl-carrier protein] => Acyl-carrier protein + Adenosine 3',5'-bisphosphate. CoA + Apo-[acyl-carrier protein] <=> Adenosine 3',5'-bisphosphate + Acyl-carrier protein (R01625, EC 2.7.8.7). Catalysed by holo-[acyl-carrier protein] synthase: DKL56_06290.
- Pantetheine => Pantetheine 4'-phosphate. ATP + Pantetheine <=> ADP + Pantetheine 4'-phosphate (R02971, EC 2.7.1.33). Catalysed by type I pantothenate kinase: DKL56_00820.
- N-((R)-Pantothenoyl)-L-cysteine => (R)-4'-Phosphopantothenoyl-L-cysteine. ATP + N-((R)-Pantothenoyl)-L-cysteine <=> ADP + (R)-4'-Phosphopantothenoyl-L-cysteine (R04391, EC 2.7.1.33). Catalysed by type I pantothenate kinase: DKL56_00820.
